One subsystem of AGORA2 Enterococcus faecalis ERR2221313, a genome-scale metabolic model of Enterococcus faecalis ERR2221313, version 2.01: 5 reactions and 5 genes.

- CoA + H+ + Hydroxymethylglutaryl-CoA ⇌ Acetoacetyl-CoA + Acetyl-CoA + H2O in the cytosol. Hydroxymethylglutaryl CoA synthase (EC 2.3.3.10), encoded by ERR2221313.contigs.RAST.CDS.2223. MetaNetX MNXR100660.
- ATP + (R)-mevalonate → (R)-5-phosphonatomevalonate(3-) + ADP + H+ in the cytosol. Mevalonate Kinase (ATP) Cytosol, encoded by ERR2221313.contigs.RAST.CDS.1173. MetaNetX MNXR3507.
- (R)-5-phosphonatomevalonate(3-) + ATP → (R)-5-Diphosphomevalonate + ADP in the cytosol. Phosphomevalonate Kinase, Cytosol, encoded by ERR2221313.contigs.RAST.CDS.1171. MetaNetX MNXR69766.
- (R)-5-Diphosphomevalonate + ATP → ADP + CO2 + Isopentenyl diphosphate + phosphate in the cytosol. Diphosphomevalonate Decarboxylase, Cytosol, encoded by ERR2221313.contigs.RAST.CDS.1172. MetaNetX MNXR68753.
- Isopentenyl diphosphate ⇌ Dimethylallyl diphosphate in the cytosol. Isopentenyl-Diphosphate D-Isomerase (EC 5.3.3.2), encoded by ERR2221313.contigs.RAST.CDS.1170. Rhea 23287; KEGG R01123; MetaNetX MNXR100796.

Genes: ERR2221313.contigs.RAST.CDS.1172, ERR2221313.contigs.RAST.CDS.2223, ERR2221313.contigs.RAST.CDS.1170, ERR2221313.contigs.RAST.CDS.1173, ERR2221313.contigs.RAST.CDS.1171

Subsystem: Squalene and cholesterol synthesis